MapMan bin: Photosynthesis > photophosphorylation > chlororespiration > non-heme diiron quinol oxidase (PTOX)
Species: Saccharum spontaneum
Database: MapMan bin assignment (PLAZA 5.0)
Identifier: 1.1.8.2
Parent bin: Photosynthesis > photophosphorylation > chlororespiration

Genes assigned to this bin (4):
- Sspon.05G0001360-2D
- Sspon.05G0001360-1P
- Sspon.05G0001360-1A
- Sspon.05G0001360-2P
